Carbohydrate-active enzymes of one genome, by CAZy family (locus or protein name [GenBank protein]).
Glycoside Hydrolases (GH) in 52 proteins; GlycosylTransferases (GT) in 35 proteins; Polysaccharide Lyases (PL) in 2 proteins; Carbohydrate Esterases (CE) in 6 proteins; Carbohydrate-Binding Modules (CBM) in 15 proteins

GH2
  FKV23_15110 [QDH71272.1]
  FKV23_02875 [QDH71674.1]
  FKV23_14945 [QDH71245.1]
GH2+CBMnc
  FKV23_15025 [QDH71258.1]
GH3
  FKV23_14905 [QDH71239.1]
  FKV23_10685 (NagZ) [QDH70495.1]
GH5
  FKV23_01325 [QDH68892.1]
GH5+CBM13
  FKV23_00475 [QDH68754.1]
GH13
  FKV23_16000 [QDH71428.1]
  FKV23_16025 [QDH71433.1]
  FKV23_16010 [QDH71430.1]
GH15
  FKV23_13150 [QDH71871.1]
GH19
  FKV23_15480 [QDH71335.1]
GH20
  FKV23_16140 [QDH71920.1]
GH23
  FKV23_01275 [QDH71645.1]
  FKV23_04350 [QDH69414.1]
GH23+CBM50
  FKV23_10985 [QDH70548.1]
  FKV23_06610 [QDH69802.1]
GH27
  FKV23_15040 [QDH71903.1]
  FKV23_15030 [QDH71259.1]
GH29
  FKV23_15055 [QDH71262.1]
GH31
  FKV23_14930 [QDH71243.1]
  FKV23_15050 [QDH71261.1]
GH35
  FKV23_14935 [QDH71900.1]
GH39
  FKV23_01645 [QDH68949.1]
GH43+CBM91
  FKV23_15000 [QDH71254.1]
  FKV23_09725 [QDH71817.1]
  FKV23_01315 [QDH68890.1]
GH51
  FKV23_15035 [QDH71260.1]
  FKV23_09735 [QDH70339.1]
GH62
  FKV23_09740 [QDH70340.1]
GH74
  FKV23_15005 [QDH71255.1]
  FKV23_14950 [QDH71246.1]
GH92
  FKV23_15120 [QDH71906.1]
  FKV23_02890 [QDH71677.1]
GH92+CBMnc
  FKV23_02915 [QDH69162.1]
GH95
  FKV23_14925 [QDH71899.1]
GH97
  FKV23_15010 [QDH71902.1]
  FKV23_16020 [QDH71432.1]
  FKV23_15045 [QDH71904.1]
GH99
  FKV23_02920 [QDH69163.1]
GH103
  FKV23_14660 (MltB) [QDH71192.1]
  FKV23_08765 [QDH70178.1]
GH146
  FKV23_15015 [QDH71256.1]
GHnc
  FKV23_15515 [QDH71339.1]
  FKV23_15610 [QDH71356.1]
  FKV23_14655 [QDH71191.1]
  FKV23_10775 (MltG) [QDH71838.1]
GT2
  FKV23_15175 [QDH71281.1]
  FKV23_13475 [QDH70982.1]
  FKV23_13715 [QDH71023.1]
  FKV23_03670 [QDH69295.1]
  FKV23_06315 [QDH69751.1]
  FKV23_10140 (PgaC) [QDH70404.1]
GT2+GT2
  FKV23_13725 [QDH71881.1]
GT2+GTnc
  FKV23_13790 (fragment) [QDH71037.1]
  FKV23_12550 [QDH70817.1]
GT4
  FKV23_15170 [QDH71280.1]
  FKV23_11125 [QDH70566.1]
  FKV23_06335 [QDH69755.1]
  FKV23_06340 [QDH69756.1]
  FKV23_06310 [QDH69750.1]
  FKV23_09280 [QDH70265.1]
  FKV23_02460 [QDH69089.1]
GT4+GT4+GT2
  FKV23_13780 [QDH71035.1]
GT9
  FKV23_10935 [QDH71839.1]
GT19
  FKV23_11540 [QDH70639.1]
GT20
  FKV23_13155 (OtsA) [QDH70923.1]
  FKV23_13055 (GgpS) (fragment) [QDH71868.1]
GT28
  FKV23_13315 (MurG) [QDH70954.1]
GT30
  FKV23_02475 [QDH69092.1]
GT51
  FKV23_12545 (MrcB) [QDH70816.1]
  FKV23_07260 (PbpC) [QDH69911.1]
  FKV23_02960 [QDH69170.1]
  FKV23_03665 (MtgA) [QDH69294.1]
GT119
  FKV23_13320 (FtsW) [QDH70955.1]
  FKV23_14665 (RodA) [QDH71193.1]
GT121
  FKV23_06330 [QDH69754.1]
  FKV23_02465 [QDH69090.1]
GTnc
  FKV23_13480 [QDH70983.1]
PL1
  FKV23_01350 [QDH68896.1]
PL10
  FKV23_01370 (PelA) [QDH71648.1]
CE1
  FKV23_09330 [QDH70273.1]
CE4+GHnc
  FKV23_10135 (PgaB) [QDH70403.1]
CE9
  FKV23_16200 (NagA) [QDH71461.1]
CE11
  FKV23_13285 [QDH70948.1]
CE12
  FKV23_01365 [QDH68899.1]
CE20
  FKV23_14940 [QDH71244.1]
CBM12+CBM5+GH18
  FKV23_03715 [QDH69304.1]
CBM48+GH13
  FKV23_16015 [QDH71431.1]
  FKV23_00305 [QDH68727.1]
CBM50
  FKV23_05515 [QDH71739.1]
  FKV23_15195 [QDH71907.1]
  FKV23_00730 [QDH68800.1]

Name of this entry: Marilutibacter alkalisoli SJ-36.